IMP biosynthesis via de novo pathway in Streptomyces chartreusis NRRL 3882

Class: Purine metabolism. Proteins placed by automatic annotation (unreviewed entries).

Sub-pathway: IMP from 5-formamido-1-(5-phospho-D-ribosyl)imidazole-4-carboxamide
Step 1 of 1: IMP cyclohydrolase (EC 3.5.4.10); phosphoribosylaminoimidazolecarboxamide formyltransferase (EC 2.1.2.3). Genes: purH (SCNRRL3882_3073, A0A2N9B8D3)
  IMP + H2O = 5-formamido-1-(5-phospho-D-ribosyl)imidazole-4-carboxamide [RHEA:18445]
  (6R)-10-formyltetrahydrofolate + 5-amino-1-(5-phospho-beta-D-ribosyl)imidazole-4-carboxamide = 5-formamido-1-(5-phospho-D-ribosyl)imidazole-4-carboxamide + (6S)-5,6,7,8-tetrahydrofolate [RHEA:22192]

Sub-pathway: N(1)-(5-phospho-D-ribosyl)glycinamide from 5-phospho-alpha-D-ribose 1-diphosphate
Step 1 of 2: amidophosphoribosyltransferase (EC 2.4.2.14). Genes: purF (SCNRRL3882_4231, A0A2N9BBN7)
  5-phospho-beta-D-ribosylamine + L-glutamate + diphosphate = 5-phospho-alpha-D-ribose 1-diphosphate + L-glutamine + H2O [RHEA:14905]
Step 2 of 2: phosphoribosylamine--glycine ligase (EC 6.3.4.13). Genes: purD (SCNRRL3882_4215, A0A2N9BBM5)
  5-phospho-beta-D-ribosylamine + glycine + ATP = N(1)-(5-phospho-beta-D-ribosyl)glycinamide + ADP + phosphate + H(+) [RHEA:17453]

Sub-pathway: N(2)-formyl-N(1)-(5-phospho-D-ribosyl)glycinamide from N(1)-(5-phospho-D-ribosyl)glycinamide (10-formyl THF route)
Step 1 of 1: phosphoribosylglycinamide formyltransferase 1 (EC 2.1.2.2). Genes: purN (SCNRRL3882_3074, A0A2N9B8C8)
  N(1)-(5-phospho-beta-D-ribosyl)glycinamide + (6R)-10-formyltetrahydrofolate = N(2)-formyl-N(1)-(5-phospho-beta-D-ribosyl)glycinamide + (6S)-5,6,7,8-tetrahydrofolate + H(+) [RHEA:15053]

Sub-pathway: 5-amino-1-(5-phospho-D-ribosyl)imidazole from N(2)-formyl-N(1)-(5-phospho-D-ribosyl)glycinamide
Step 1 of 2: phosphoribosylformylglycinamidine synthase (EC 6.3.5.3). Genes: purS (SCNRRL3882_4224, A0A2N9BBN5), purL (SCNRRL3882_4226, A0A2N9BBP2)
  N(2)-formyl-N(1)-(5-phospho-beta-D-ribosyl)glycinamide + L-glutamine + ATP + H2O = 2-formamido-N(1)-(5-O-phospho-beta-D-ribosyl)acetamidine + L-glutamate + ADP + phosphate + H(+) [RHEA:17129]
Step 1 of 2: phosphoribosylformylglycinamidine synthase (EC 6.3.5.3); glutaminase (EC 3.5.1.2). Genes: purQ (SCNRRL3882_4225, A0A2N9BBN1)
  N(2)-formyl-N(1)-(5-phospho-beta-D-ribosyl)glycinamide + L-glutamine + ATP + H2O = 2-formamido-N(1)-(5-O-phospho-beta-D-ribosyl)acetamidine + L-glutamate + ADP + phosphate + H(+) [RHEA:17129]
  L-glutamine + H2O = L-glutamate + NH4(+) [RHEA:15889]
Step 2 of 2: phosphoribosylformylglycinamidine cyclo-ligase (EC 6.3.3.1). Genes: purM (SCNRRL3882_4232, A0A2N9BBP6)
  2-formamido-N(1)-(5-O-phospho-beta-D-ribosyl)acetamidine + ATP = 5-amino-1-(5-phospho-beta-D-ribosyl)imidazole + ADP + phosphate + H(+) [RHEA:23032]

Sub-pathway: 5-amino-1-(5-phospho-D-ribosyl)imidazole-4-carboxylate from 5-amino-1-(5-phospho-D-ribosyl)imidazole (N5-CAIR route)
Step 1 of 2: 5-(carboxyamino)imidazole ribonucleotide synthase (EC 6.3.4.18). Genes: purK (SCNRRL3882_4820, A0A2N9BDC4)
  5-amino-1-(5-phospho-beta-D-ribosyl)imidazole + hydrogencarbonate + ATP = 5-carboxyamino-1-(5-phospho-D-ribosyl)imidazole + ADP + phosphate + 2 H(+) [RHEA:19317]
Step 2 of 2: 5-(carboxyamino)imidazole ribonucleotide mutase (EC 5.4.99.18). Genes: purE (SCNRRL3882_4821, A0A2N9BDD2)
  5-carboxyamino-1-(5-phospho-D-ribosyl)imidazole + H(+) = 5-amino-1-(5-phospho-D-ribosyl)imidazole-4-carboxylate [RHEA:13193]

Sub-pathway: 5-amino-1-(5-phospho-D-ribosyl)imidazole-4-carboxamide from 5-amino-1-(5-phospho-D-ribosyl)imidazole-4-carboxylate
Step 1 of 2: phosphoribosylaminoimidazolesuccinocarboxamide synthase (EC 6.3.2.6). Genes: purC (SCNRRL3882_4218, A0A2N9BBN2)
  5-amino-1-(5-phospho-D-ribosyl)imidazole-4-carboxylate + L-aspartate + ATP = (2S)-2-[5-amino-1-(5-phospho-beta-D-ribosyl)imidazole-4-carboxamido]succinate + ADP + phosphate + 2 H(+) [RHEA:22628]
Step 2 of 2: adenylosuccinate lyase (EC 4.3.2.2). Genes: purB (SCNRRL3882_6828, A0A2N9BJ35)
  N(6)-(1,2-dicarboxyethyl)-AMP = fumarate + AMP [RHEA:16853]
  (2S)-2-[5-amino-1-(5-phospho-beta-D-ribosyl)imidazole-4-carboxamido]succinate = 5-amino-1-(5-phospho-beta-D-ribosyl)imidazole-4-carboxamide + fumarate [RHEA:23920]

Sub-pathway: formate from 10-formyl-5,6,7,8-tetrahydrofolate
Step 1 of 1: formyltetrahydrofolate deformylase (EC 3.5.1.10). Genes: purU_1 (SCNRRL3882_0692, A0A2N9B1K2), purU_2 (SCNRRL3882_4502, A0A2N9BCF9)
  (6R)-10-formyltetrahydrofolate + H2O = (6S)-5,6,7,8-tetrahydrofolate + formate + H(+) [RHEA:19833]
